Streptomycin biosynthesis in Desulfurococcus mucosus DSM 2162
Subsystem of KBase model GCF_000186365.1, a genome-scale metabolic model of Desulfurococcus mucosus DSM 2162. It holds 6 reactions and 6 genes.
The model file names no subsystems; reactions are grouped by the subsystem or pathway that their identifiers have in BiGG, VMH, KEGG or MetaCyc, so a group may be only a fragment of its pathway.

reaction | equation | compartment | EC | gene rule | PMID
dTTP:alpha-D-glucose-1-phosphate thymidylyltransferase | Glucose-1-phosphate + TTP ⇌ PPi + dTDPglucose | cytosol | 2.7.7.24 | DESMU_RS05840 | -
dTDPglucose 4,6-hydro-lyase | dTDPglucose → H2O + dTDP-4-oxo-6-deoxy-D-glucose | cytosol | 4.2.1.46 | rfbB [DESMU_RS05830] | -
dTDP-4-dehydro-6-deoxy-D-glucose 3,5-epimerase | dTDP-4-oxo-6-deoxy-D-glucose ⇌ dTDP-4-oxo-L-rhamnose | cytosol | 5.1.3.13 | rfbC [DESMU_RS05820] | -
dTDP-6-deoxy-L-mannose:NADP+ 4-oxidoreductase | NADP + dTDP-rhamnose ⇌ NADPH + H+ + dTDP-4-oxo-L-rhamnose | cytosol | 1.1.1.133 | rfbD [DESMU_RS05825] | -
1D-myo-Inositol 3-phosphate phosphohydrolase | H2O + Inositol 3-phosphate → Phosphate + L-Inositol | cytosol | 3.1.3.25 | DESMU_RS04605 | -
ATP:D-glucose 6-phosphotransferase | ATP + D-Glucose ⇌ ADP + H+ + D-glucose-6-phosphate | cytosol | 2.7.1.1, 2.7.1.2 | DESMU_RS03030 | -